A KEGG organism pathway
Organism: Capsella rubella (pink shepherd's-purse) (Eukaryotes > Plants > Eudicots > Mustard family)
Genes are placed on KEGG's reference pathway by orthology. The organism may not use every step.

Reactions:
(Glc)3 (GlcNAc)2 (Man)9 (PP-Dol)1 + Protein asparagine => Dolichyl diphosphate + (Glc)3 (GlcNAc)2 (Man)9 (Asn)1. Protein asparagine + G00008 <=> Dolichyl diphosphate + G00009 (R05976, EC 2.4.99.18). Catalysed by dolichyl-diphosphooligosaccharide---protein glycosyltransferase subunit 4: 111831393, 111831470; dolichyl-diphosphooligosaccharide---protein glycosyltransferase: 17883876, 17898273; dolichyl-diphosphooligosaccharide---protein glycosyltransferase subunit 1 (ribophorin I): 17885935, 17896347; dolichyl-diphosphooligosaccharide---protein glycosyltransferase subunit 2 (ribophorin II): 17878086; dolichyl-diphosphooligosaccharide---protein glycosyltransferase subunit DAD1/OST2: 17890291, 17898771; dolichyl-diphosphooligosaccharide---protein glycosyltransferase subunit DDOST/WBP1: 17876023; dolichyl-diphosphooligosaccharide---protein glycosyltransferase subunit MAGT1/TUSC3: 17896595, 17899143; oligosaccharyltransferase complex subunit OSTC: 111831735, 17889597; transmembrane protein 258: 17880475; dolichyl-diphosphooligosaccharide--protein glycosyltransferase subunit KCP2: 17895711.
(GlcNAc)2 (Man)9 (Asn)1 => (GlcNAc)2 (Man)8 (Asn)1. H2O + G00011 <=> D-Mannose + G10694 (R06722, EC 3.2.1.209). Catalysed by endoplasmic reticulum Man9GlcNAc2 1,2-alpha-mannosidase: 17898338.
(GlcNAc)2 (Man)8 (Asn)1 => (GlcNAc)2 (Man)5 (Asn)1. G10694 + 3 H2O <=> G00012 + 3 D-Mannose (R12479, EC 3.2.1.113). Catalysed by mannosyl-oligosaccharide alpha-1,2-mannosidase: 17891129, 17898358.
(GlcNAc)2 (Man)5 (Asn)1 => (GlcNAc)3 (Man)5 (Asn)1. UDP-N-acetyl-D-glucosamine + G00012 <=> UDP + G00013 (R05983, EC 2.4.1.101). Catalysed by alpha-1,3-mannosyl-glycoprotein beta-1,2-N-acetylglucosaminyltransferase: 17878215.
(GlcNAc)3 (Man)5 (Asn)1 => (GlcNAc)3 (Man)3 (Asn)1. G00013 + 2 H2O <=> G00014 + 2 alpha-D-Mannose (R05984, EC 3.2.1.114). Catalysed by alpha-mannosidase II: 17881567.
(GlcNAc)3 (Man)3 (Asn)1 => (GlcNAc)4 (Man)3 (Asn)1. UDP-N-acetyl-D-glucosamine + G00014 <=> UDP + G00015 (R05985, EC 2.4.1.143). Catalysed by alpha-1,6-mannosyl-glycoprotein beta-1,2-N-acetylglucosaminyltransferase: 17893574.
(GlcNAc)4 (Man)3 (Asn)1 => (GlcNAc)4 (Man)3 (Xyl)1 (Asn)1. UDP-D-xylose + G00015 <=> UDP + G00179 (R06016, EC 2.4.2.38). Catalysed by glycoprotein 2-beta-D-xylosyltransferase: 17876330.
(GlcNAc)4 (Man)3 (Xyl)1 (Asn)1 => (GlcNAc)4 (LFuc)1 (Man)3 (Xyl)1 (Asn)1. GDP-L-fucose + G00179 <=> GDP + G13056 (R09318, EC 2.4.1.214). Catalysed by glycoprotein 3-alpha-L-fucosyltransferase: 17892669, 17899764.
(GlcNAc)3 (LFuc)1 (Man)3 (Asn)1 => (GlcNAc)3 (LFuc)2 (Man)3. GDP-L-fucose + G10770 <=> GDP + G05477 (R11318, EC 2.4.1.214). Catalysed by glycoprotein 3-alpha-L-fucosyltransferase: 17892669, 17899764.
UDP-N-acetyl-D-glucosamine + N-Acetyl-D-glucosaminyldiphosphodolichol <=> UDP + N,N'-Chitobiosyldiphosphodolichol (R05970, EC 2.4.1.141). Catalysed by beta-1,4-N-acetylglucosaminyltransferase: 17878883; beta-1,4-N-acetylglucosaminyltransferase: 111829765, 17889266.
GDP-D-mannose + N,N'-Chitobiosyldiphosphodolichol <=> GDP + G00003 (R05972, EC 2.4.1.142). Catalysed by beta-1,4-mannosyltransferase: 17899031.
GDP-D-mannose + G00003 <=> GDP + G00004 (R05973, EC 2.4.1.132). Catalysed by alpha-1,3/alpha-1,6-mannosyltransferase: 17894620.
G00005 + GDP-D-mannose <=> G10526 + GDP (R06127, EC 2.4.1.131). Catalysed by alpha-1,2-mannosyltransferase: 17888154.
G10526 + GDP-D-mannose <=> G00006 + GDP (R06128, EC 2.4.1.131). Catalysed by alpha-1,2-mannosyltransferase: 17888154.
GDP-D-mannose + G00004 <=> GDP + G00005 (R06238, EC 2.4.1.257). Catalysed by alpha-1,3/alpha-1,6-mannosyltransferase: 17894620.
Dolichyl phosphate D-mannose + G00006 <=> Dolichyl phosphate + G10595 (R06258, EC 2.4.1.258). Catalysed by alpha-1,3-mannosyltransferase: 17890265.
Dolichyl phosphate D-mannose + G10596 <=> Dolichyl phosphate + G10597 (R06260, EC 2.4.1.260). Catalysed by alpha-1,6-mannosyltransferase: 17897192.
Dolichyl phosphate D-mannose + G10597 <=> Dolichyl phosphate + G00007 (R06261, EC 2.4.1.261). Catalysed by alpha-1,2-mannosyltransferase: 17900491.

Interactions and regulation (reference wiring, genes placed by orthology):
Key: -> activation, -| inhibition, => induced expression, =| repressed expression, --- binding, -+- dissociation, ..> indirect effect, -/- lost interaction, ... state change.
17898338 [MAN1B] is linked to 17891129 [MAN1A_C]/17898358 [MAN1A_C] (relation type not given)
17891129 [MAN1A_C]/17898358 [MAN1A_C] is linked to 17878215 [MGAT1] (relation type not given)
17878215 [MGAT1] is linked to 17881567 [MAN2] (relation type not given)
17881567 [MAN2] is linked to 17893574 [MGAT2] (relation type not given)
17893574 [MGAT2] is linked to 17876330 [XYLT] (relation type not given)
17876330 [XYLT] is linked to 17892669 [glycoprotein 3-alpha-L-fucosyltransferase]/17899764 [glycoprotein 3-alpha-L-fucosyltransferase] (relation type not given)
17892669 [glycoprotein 3-alpha-L-fucosyltransferase]/17899764 [glycoprotein 3-alpha-L-fucosyltransferase] is linked to 17896791 [GALT1] and 17885638 [HEXA_B]/17894857 [HEXA_B]/17898396 [HEXA_B] (relation type not given)
17896791 [GALT1] is linked to 17895957 [FUT13] (relation type not given)
17895957 [FUT13] is linked to 17885638 [HEXA_B]/17894857 [HEXA_B]/17898396 [HEXA_B] (relation type not given)

Other genes on the map:
17896791: beta-1,3-galactosyltransferase GALT1 isoform X1 [K14413; EC 2.4.1.-]
17895957: alpha-(1,4)-fucosyltransferase [K14412; EC 2.4.1.65]
17885638: beta-hexosaminidase 1 [K12373; EC 3.2.1.52]
17894857: beta-hexosaminidase 3 [K12373; EC 3.2.1.52]
17898396: beta-hexosaminidase 2 [K12373; EC 3.2.1.52]

Name of this pathway: Various types of N-glycan biosynthesis - Capsella rubella (pink shepherd's-purse)
KEGG pathway crb00513
Class: Metabolism > Glycan biosynthesis and metabolism

Modules complete in this genome:
N-glycosylation by oligosaccharyltransferase (M00072)
